EMBL GEMs Moraxella atlantae NBRC 14588: Alternate Carbon Metabolism
Organism: Moraxella atlantae NBRC 14588
18 reactions and 18 genes.
The model file names no subsystems; reactions are grouped by the subsystem or pathway that their identifiers have in BiGG, VMH, KEGG or MetaCyc, so a group may be only a fragment of its pathway.

1. Arabinose-5-phosphate isomerase, EC 5.3.1.13
   D-Ribulose 5-phosphate ⇌ D-Arabinose 5-phosphate  (cytosol)
   Genes: WP_067057868.1

2. N-acetylmuramate 6-phosphate hydrolase, EC 4.2.1.126
   N-acetylmuramate 6-phosphate + H2O → N-Acetyl-D-glucosamine 6-phosphate + D-Lactate  (cytosol)

3. Alcohol dehydrogenase (glycerol), EC 1.1.1.72
   D-Glyceraldehyde + H+ + NADH ⇌ Glycerol + NAD+  (cytosol)
   Genes: WP_067058078.1 or WP_067058127.1

4. Glycerol dehydrogenase, EC 1.1.1.6
   Glycerol + NAD+ → Dihydroxyacetone + H+ + NADH  (cytosol)
   Genes: WP_067058084.1

5. L-fucose isomerase, EC 5.3.1.3
   D Arabinose ⇌ D-Ribulose  (cytosol)
   Genes: WP_067059218.1

6. 3,5-cyclic-nucleotide phosphodiesterase
   H2O + Cyclic diguanosine monophosphate → H+ + 5-Phosphoguanylyl(3->5)guanosine  (cytosol)
   Genes: WP_067054863.1 or WP_067056446.1 or WP_067056855.1

7. Glycerol-3-phosphate dehydrogenase (NADP), EC 1.1.1.94
   Glycerol 3-phosphate + NADP+ ⇌ Dihydroxyacetone phosphate + H+ + NADPH  (cytosol)
   Genes: WP_079352134.1

8. Lactaldehyde dehydrogenase, EC 1.2.1.22
   H2O + L-Lactaldehyde + NAD+ → 2 H+ + L-Lactate + NADH  (cytosol)
   Genes: WP_067058127.1

9. 2-methylcitrate dehydratase, EC 4.2.1.79
   2-Methylcitrate → Cis-2-Methylaconitate + H2O  (cytosol)

10. 2-methylisocitrate dehydratase, EC 4.2.1.99
   Cis-2-Methylaconitate + H2O ⇌ Methylisocitrate  (cytosol)
   Genes: WP_067055353.1

11. Phosphoglycolate phosphatase, EC 3.1.3.18
   2-Phosphoglycolate + H2O → Glycolate + Phosphate  (cytosol)
   Genes: WP_067056885.1

12. Phosphoglucomutase, EC 5.4.2.5
   D-Glucose 1-phosphate ⇌ D-Glucose 6-phosphate  (cytosol)
   Genes: WP_079352001.1

13. Phosphomannomutase, EC 5.4.2.8
   D-Mannose 1-phosphate ⇌ D-Mannose 6-phosphate  (cytosol)
   Genes: WP_067056003.1 or WP_067056525.1 or WP_079352001.1

14. Phosphopentomutase, EC 5.4.2, 5.4.2.2, 5.4.2.7
   Alpha-D-Ribose 1-phosphate ⇌ Alpha-D-Ribose 5-phosphate  (cytosol)
   Genes: WP_079352001.1

15. UDPglucose 4-epimerase, EC 5.1.3.2
   UDPglucose ⇌ UDPgalactose  (cytosol)
   Genes: WP_067056559.1 or WP_067058406.1

16. Acetate-CoA ligase (ADP-forming), EC 6.2.1.13
   ATP + CoA + Propionate (n-C3:0) → ADP + Phosphate + Propanoyl-CoA  (cytosol)

17. Phosphate acetyltransferase, EC 2.3.1.8
   Phosphate + Propanoyl-CoA → CoA + Propanoyl phosphate  (cytosol)
   Genes: WP_067059054.1

18. Propionate kinase, EC 2.7.2.15
   ADP + Propanoyl phosphate ⇌ ATP + Propionate (n-C3:0)  (cytosol)
   Genes: WP_067059056.1

Genes: WP_067057868.1, WP_067058078.1, WP_067058127.1, WP_067059218.1, WP_067054863.1, WP_067056446.1, WP_067056855.1, WP_079352134.1, WP_067058084.1, WP_067055353.1, WP_067056885.1, WP_079352001.1, WP_067056003.1, WP_067056525.1, WP_067059056.1, WP_067059054.1, WP_067056559.1, WP_067058406.1